L-serine biosynthesis in Jacana jacana

Class: Amino-acid biosynthesis. Proteins placed by automatic annotation (unreviewed entries).

Sub-pathway: L-serine from 3-phospho-D-glycerate
Step 3 of 3: phosphoserine phosphatase (EC 3.1.3.3). Genes: Psph (JACJAC_R04223, A0A7L2ZA81)
  O-phospho-L-serine + H2O = L-serine + phosphate [RHEA:21208]
  O-phospho-D-serine + H2O = D-serine + phosphate [RHEA:24873]
